Fatty acid elongation in Enterocloster aldenensis
Subsystem of 358742.4 (emmamglass/ProbioticsAndWomensHealth), a genome-scale metabolic model of Enterocloster aldenensis. It holds 13 reactions and 6 genes.
The model file names no subsystems; reactions are grouped by the subsystem or pathway that their identifiers have in BiGG, VMH, KEGG or MetaCyc, so a group may be only a fragment of its pathway.
Identifiers like dat:HRM2_08930 are KEGG genes, often of other species, which seem to stand in for this genome's matching genes.

1. Palmitoyl-Coa Deacylase (rxn20503_c), EC 3.1.2.2, 3.1.2.22
   H2O + Palmitoyl-CoA => CoA + H+ + Palmitate  (cytosol)
   Genes: dat:HRM2_08930 or vbs:EGM51_12240

2. Enoyl-Coa Hydratase (C8:0) (rxn34729_c), EC 4.2.1.17, 4.2.1.74
   (S)-Hydroxyoctanoyl-CoA <=> (2E)-Octenoyl-CoA + H2O  (cytosol)
   Genes: mop:Mesop_2666

3. Enoyl-Coa Hydratase (C6:0) (rxn34728_c), EC 4.2.1.-, 4.2.1.17, 4.2.1.74
   (S)-Hydroxyhexanoyl-CoA <=> H2O + (2E)-Hexenoyl-CoA  (cytosol)
   Genes: mop:Mesop_2666

4. Enoyl-Coa Hydratase (C14:0) (rxn34732_c), EC 4.2.1.17, 4.2.1.74
   (S)-3-Hydroxytetradecanoyl-CoA <=> (2E)-Tetradecenoyl-CoA + H2O  (cytosol)
   Genes: mop:Mesop_2666

5. Enoyl-Coa Hydratase (C12:0) (rxn34731_c), EC 4.2.1.17, 4.2.1.74
   (S)-3-Hydroxydodecanoyl-CoA <=> (2E)-Dodecenoyl-CoA + H2O  (cytosol)
   Genes: mop:Mesop_2666

6. Enoyl-Coa Hydratase (C10:0) (rxn34730_c), EC 4.2.1.17, 4.2.1.74
   (S)-Hydroxydecanoyl-CoA <=> (2E)-Decenoyl-CoA + H2O  (cytosol)
   Genes: mop:Mesop_2666

7. Enoyl-Coa Hydratase (C16:0) (rxn34733_c), EC 4.2.1.17, 4.2.1.74
   (S)-3-Hydroxyhexadecanoyl-CoA <=> (2E)-Hexadecenoyl-CoA + H2O  (cytosol)
   Genes: mop:Mesop_2666

8. 3-ketoacyl-CoA thiolase (rxn19982_c), EC 2.3.1.16
   3-Oxododecanoyl-CoA + CoA <=> Decanoyl-CoA + Acetyl-CoA  (cytosol)
   Genes: ess:ATZ33_03105

9. Acetyl-Coa C-Acyltransferase, Putative / 3-Ketoacyl-Coa Thiolase, Putative (rxn19980_c), EC 2.3.1.16, 2.3.1.9
   Acetyl-CoA + Butyryl-CoA <=> 3-Oxohexanoyl-CoA + CoA  (cytosol)
   Genes: cbol:CGC65_01230 or spat:A0O21_06465 or ess:ATZ33_03105

10. 3-ketoacyl-CoA thiolase (rxn19979_c), EC 2.3.1.155, 2.3.1.16
   3-Oxopalmitoyl-CoA + CoA <=> Myristoyl-CoA + Acetyl-CoA  (cytosol)
   Genes: ess:ATZ33_03105

11. Acetyl-Coa C-Acyltransferase, Putative / 3-Ketoacyl-Coa Thiolase, Putative (rxn19989_c), EC 2.3.1.16
   Acetyl-CoA + Hexanoyl-CoA <=> 3-Oxooctanoyl-CoA + CoA  (cytosol)
   Genes: ess:ATZ33_03105

12. 3-ketoacyl-CoA thiolase (rxn19986_c), EC 2.3.1.16
   3-Oxotetradecanoyl-CoA + CoA <=> Lauroyl-CoA + Acetyl-CoA  (cytosol)
   Genes: ess:ATZ33_03105

13. 3-ketoacyl-CoA thiolase (rxn19988_c), EC 2.3.1.16
   3-Oxodecanoyl-CoA + CoA <=> Octanoyl-CoA + Acetyl-CoA  (cytosol)
   Genes: ess:ATZ33_03105